# Pentose and glucuronate interconversions - Lucilia sericata (common green bottle fly)
KEGG pathway lsq00040
Organism: Lucilia sericata (common green bottle fly) (Eukaryotes > Animals > Insects > Diptera)
Projected from a reference pathway through KEGG orthologs, so not all of it need apply to this organism.
Class: Metabolism > Carbohydrate metabolism

Glucuronate pathway (uronate pathway) (module M00014, complete in this genome):
(1) UDP-glucose <=> UDP-glucuronate. UDP-glucose + H2O + 2 NAD+ <=> UDP-glucuronate + 2 NADH + 2 H+ (R00286, EC 1.1.1.22). Catalysed by UDPglucose 6-dehydrogenase: sgl (119608902).
(2) UDP-glucuronate <=> beta-D-Glucuronoside. UDP-glucuronate + ROH <=> UDP + beta-D-Glucuronoside (R01383, EC 2.4.1.17). Catalysed by glucuronosyltransferase: 119600416, 119600418, Ugt317A1 (119602982), 119603578, 119604406, 119604410, 119605386, Ugt316A1 (119606372), Ugt301D1 (119607031), 119607651, 119607652, 119608528, 119608530, Ugt307A1 (119609571), 119612277.
(3) beta-D-Glucuronoside => D-Glucuronate. H2O + beta-D-Glucuronoside <=> D-Glucuronate + Alcohol (R01478, EC 3.2.1.31). Catalysed by beta-glucuronidase: 119610265, 119610267.
(4) D-Glucuronate <=> L-Gulonate. L-Gulonate + NADP+ <=> D-Glucuronate + NADPH + H+ (R01481, EC 1.1.1.2). Catalysed by alcohol dehydrogenase (NADP+): 119605273.
(5) L-Gulonate <=> 3-Dehydro-L-gulonate. L-Gulonate + NAD+ <=> 3-Dehydro-L-gulonate + NADH + H+ (R02640, EC 1.1.1.45). Catalysed by L-gulonate 3-dehydrogenase: 119600618, Had1 (119605148), 119615754.
(6) 3-Dehydro-L-gulonate <=> L-Xylulose. 3-Dehydro-L-gulonate <=> L-Xylulose + CO2 (R01905, EC 4.1.1.34). Catalysed by dehydro-L-gulonate decarboxylase: 119610360.
(7) L-Xylulose <=> Xylitol. Xylitol + NADP+ <=> L-Xylulose + NADPH + H+ (R01904, EC 1.1.1.10). Catalysed by L-xylulose reductase: 119612033.
(8) Xylitol <=> D-Xylulose. Xylitol + NAD+ <=> D-Xylulose + NADH + H+ (R01896, EC 1.1.1.14). Catalysed by L-iditol 2-dehydrogenase: 119613037.
(9) D-Xylulose <=> D-Xylulose 5-phosphate. ATP + D-Xylulose <=> ADP + D-Xylulose 5-phosphate (R01639, EC 2.7.1.17). Catalysed by xylulokinase: 119616265.

Further reactions:
  D-Glucose 1-phosphate => UDP-glucose. UTP + D-Glucose 1-phosphate <=> Diphosphate + UDP-glucose (R00289, EC 2.7.7.9). Catalysed by UTP--glucose-1-phosphate uridylyltransferase: UGP (119606243).
  Xylitol <=> D-Xylose. Xylitol + NADP+ <=> D-Xylose + NADPH + H+ (R01431, EC 1.1.1.21). Catalysed by aldehyde reductase: 119604868, 119609315, 119609318, 119609319, 119612997, 119612998.
  D-Xylose => D-Xylonolactone. D-Xylose + NADP+ <=> D-Xylonolactone + NADPH + H+ (R01430, EC 1.1.1.179). Catalysed by dihydrodiol dehydrogenase / D-xylose 1-dehydrogenase (NADP): 119610927.
  D-Ribulose 5-phosphate <=> D-Xylulose 5-phosphate (R01529, EC 5.1.3.1). Catalysed by ribulose-phosphate 3-epimerase: Rpe (119615904).
  D-Ribulose <=> D-Ribulose 5-phosphate. ATP + D-Ribulose <=> ADP + D-Ribulose 5-phosphate (R01526, EC 2.7.1.47). Catalysed by D-ribulokinase: 119613565.
  L-Arabitol <=> L-Arabinose. L-Arabitol + NAD+ <=> L-Arabinose + NADH + H+ (R01758, EC 1.1.1.21). Catalysed by aldehyde reductase: 119604868, 119609315, 119609318, 119609319, 119612997, 119612998.
  L-Arabitol <=> L-Arabinose. L-Arabitol + NADP+ <=> L-Arabinose + NADPH + H+ (R01759, EC 1.1.1.21). Catalysed by aldehyde reductase: 119604868, 119609315, 119609318, 119609319, 119612997, 119612998.

Modules complete in this genome:
  Glucuronate pathway (uronate pathway) (M00014)
